# Nitrogen metabolism - Streptomyces carpaticus SCPM-O-B-9993
KEGG pathway scaf00910
Organism: Streptomyces carpaticus SCPM-O-B-9993 (Prokaryotes > Bacteria > Actinomycetota > Kitasatosporales)
Derived from the reference map by orthology, which does not show that the pathway is active here.
Only part of this genome's gene assignments is listed here.
Class: Metabolism > Energy metabolism

The biological process of the nitrogen cycle is a complex interplay among different microorganisms catalyzing different reactions, where nitrogen is found in various oxidation states ranging from +5 in nitrate to -3 in ammonia. The core nitrogen cycle involves four reduction pathways and two oxidation pathways. Nitrogen fixation is the process of reducing atmospheric molecular nitrogen to ammonia, a biologically useful reduced form incorporated into amino acids and other vital compounds. The ability of fixing atmospheric nitrogen by the nitrogenase enzyme complex is present in restricted prokaryotes (diazotrophs). The other reduction pathways are assimilatory nitrate reduction and dissimilatory nitrate reduction both for conversion to ammonia, and denitrification. Denitrification is a respiration in which nitrate or nitrite is reduced as a terminal electron acceptor under low oxygen or anoxic conditions, producing gaseous nitrogen compounds (N2, NO and N2O) to the atmosphere. The two oxidation pathways are nitrification and anaerobic ammonium oxidation (anammox). Nitrification is the oxidation of ammonia (NH3) with oxygen into nitrite followed by the oxidation of nitrite into nitrate. The first step is performed by ammonia-oxidizing microorganisms (e.g., Nitrosomonas and Nitrosococcus) and the second step by nitrite-oxidizing microorganisms (e.g., Nitrobacter). Anammox is a biochemical process of oxidizing ammonium (NH4+) into dinitrogen gas (N2) using nitrite as an electron acceptor. It occurs in the anammoxosome, a membrane bound compartment inside the cytoplasm, of anammox bacteria (e.g., Planctomycetes).

Reactions
  L-Glutamate <=> Ammonia. L-Glutamate + NADP+ + H2O <=> 2-Oxoglutarate + Ammonia + NADPH + H+ (R00248, EC 1.4.1.13). Catalysed by glutamate synthase (NADPH) large chain: gltB (N0X72_06000).
  L-Glutamine => L-Glutamate. 2 L-Glutamate + NADP+ <=> L-Glutamine + 2-Oxoglutarate + NADPH + H+ (R00114, EC 1.4.1.13). Catalysed by glutamate synthase (NADPH) large chain: gltB.
